A KEGG organism pathway
Organism: Skermanella cutis (Prokaryotes > Bacteria > Alphaproteobacteria > Skermanella)
The steps and any description are KEGG's general ones. This genome's genes are matched to them by orthology.

[Reaction sequence 1]
(1) Acetyl-CoA + Oxaloacetate <=> Citrate. Citrate + CoA <=> Acetyl-CoA + H2O + Oxaloacetate (R00351, EC 2.3.3.1). Catalysed by citrate synthase: gltA (IGS68_13200), gltA (IGS68_28955).
(2) Citrate <=> Isocitrate. Citrate <=> cis-Aconitate + H2O (R01325, EC 4.2.1.3). Catalysed by aconitate hydratase: acnA (IGS68_02810); aconitate hydratase 2 / 2-methylisocitrate dehydratase: acnB (IGS68_02805). Then: Isocitrate <=> cis-Aconitate + H2O (R01900, EC 4.2.1.3). Catalysed by aconitate hydratase: acnA; aconitate hydratase 2 / 2-methylisocitrate dehydratase: acnB. Alternatively: Citrate <=> Isocitrate (R01324, EC 4.2.1.3). Catalysed by aconitate hydratase: acnA; aconitate hydratase 2 / 2-methylisocitrate dehydratase: acnB.
(3) Isocitrate => 2-Oxoglutarate. Isocitrate + NADP+ <=> Oxalosuccinate + NADPH + H+ (R01899, EC 1.1.1.42). Catalysed by isocitrate dehydrogenase: IGS68_22695. Then: Oxalosuccinate <=> 2-Oxoglutarate + CO2 (R00268, EC 1.1.1.42). Catalysed by isocitrate dehydrogenase: IGS68_22695. Alternatively: Isocitrate + NADP+ <=> 2-Oxoglutarate + CO2 + NADPH + H+ (R00267, EC 1.1.1.42). Catalysed by isocitrate dehydrogenase: IGS68_22695.
(4) 2-Oxoglutarate + Enzyme N6-(lipoyl)lysine => [Dihydrolipoyllysine-residue succinyltransferase] S-succinyldihydrolipoyllysine. 2-Oxoglutarate + Thiamin diphosphate <=> 3-Carboxy-1-hydroxypropyl-ThPP + CO2 (R00621, EC 1.2.4.2). Catalysed by 2-oxoglutarate dehydrogenase E1 component: IGS68_23525. Then: 3-Carboxy-1-hydroxypropyl-ThPP + Enzyme N6-(lipoyl)lysine <=> [Dihydrolipoyllysine-residue succinyltransferase] S-succinyldihydrolipoyllysine + Thiamin diphosphate (R03316, EC 1.2.4.2). Catalysed by 2-oxoglutarate dehydrogenase E1 component: IGS68_23525. Alternatively: 2-Oxoglutarate + Enzyme N6-(lipoyl)lysine <=> [Dihydrolipoyllysine-residue succinyltransferase] S-succinyldihydrolipoyllysine + CO2 (R01700, EC 1.2.4.2). Catalysed by 2-oxoglutarate dehydrogenase E1 component: IGS68_23525.
(5) [Dihydrolipoyllysine-residue succinyltransferase] S-succinyldihydrolipoyllysine <=> Succinyl-CoA + Enzyme N6-(dihydrolipoyl)lysine. Succinyl-CoA + Enzyme N6-(dihydrolipoyl)lysine <=> CoA + [Dihydrolipoyllysine-residue succinyltransferase] S-succinyldihydrolipoyllysine (R02570, EC 2.3.1.61). Catalysed by 2-oxoglutarate dehydrogenase E2 component (dihydrolipoamide succinyltransferase): odhB (IGS68_23520).
(6) Enzyme N6-(dihydrolipoyl)lysine <=> Enzyme N6-(lipoyl)lysine. Enzyme N6-(dihydrolipoyl)lysine + NAD+ <=> Enzyme N6-(lipoyl)lysine + NADH + H+ (R07618, EC 1.8.1.4). Catalysed by dihydrolipoyl dehydrogenase: lpdA (IGS68_12500), IGS68_23495.
(7) Succinyl-CoA <=> Succinate. ATP + Succinate + CoA <=> ADP + Orthophosphate + Succinyl-CoA (R00405, EC 6.2.1.5). Catalysed by succinyl-CoA synthetase alpha subunit: sucD (IGS68_23530), sucD (IGS68_33360); succinyl-CoA synthetase beta subunit: sucC (IGS68_23535), sucC (IGS68_33365).
(8) Succinate <=> Fumarate. Quinone + Succinate <=> Hydroquinone + Fumarate (R02164, EC 1.3.5.1). Catalysed by succinate dehydrogenase flavoprotein subunit: IGS68_14960; succinate dehydrogenase iron-sulfur subunit: IGS68_14965; succinate dehydrogenase cytochrome b subunit: sdhC (IGS68_14950); succinate dehydrogenase membrane anchor subunit: sdhD (IGS68_14955).
(9) Fumarate <=> (S)-Malate. (S)-Malate <=> Fumarate + H2O (R01082, EC 4.2.1.2). Catalysed by fumarate hydratase, class II: fumC (IGS68_06975).
(10) (S)-Malate <=> Oxaloacetate. (S)-Malate + NAD+ <=> Oxaloacetate + NADH + H+ (R00342, EC 1.1.1.37). Catalysed by malate dehydrogenase: mdh (IGS68_23540).

[Reaction sequence 2]
(1) Pyruvate + Thiamin diphosphate => 2-(alpha-Hydroxyethyl)thiamine diphosphate. Pyruvate + Thiamin diphosphate <=> 2-(alpha-Hydroxyethyl)thiamine diphosphate + CO2 (R00014, EC 1.2.4.1). Catalysed by pyruvate dehydrogenase E1 component subunit alpha: pdhA (IGS68_12485); pyruvate dehydrogenase E1 component subunit beta: IGS68_12490; pyruvate dehydrogenase E1 component: IGS68_25075.
(2) 2-(alpha-Hydroxyethyl)thiamine diphosphate + Enzyme N6-(lipoyl)lysine <=> [Dihydrolipoyllysine-residue acetyltransferase] S-acetyldihydrolipoyllysine + Thiamin diphosphate (R03270, EC 1.2.4.1). Catalysed by pyruvate dehydrogenase E1 component subunit alpha: pdhA; pyruvate dehydrogenase E1 component subunit beta: IGS68_12490; pyruvate dehydrogenase E1 component: IGS68_25075.
(3) [Dihydrolipoyllysine-residue acetyltransferase] S-acetyldihydrolipoyllysine <=> Acetyl-CoA + Enzyme N6-(dihydrolipoyl)lysine. Acetyl-CoA + Enzyme N6-(dihydrolipoyl)lysine <=> CoA + [Dihydrolipoyllysine-residue acetyltransferase] S-acetyldihydrolipoyllysine (R02569, EC 2.3.1.12). Catalysed by pyruvate dehydrogenase E2 component (dihydrolipoyllysine-residue acetyltransferase): IGS68_12495, IGS68_14145, IGS68_30820.
- Alternative to steps 1-3: Pyruvate => Acetyl-CoA. Pyruvate + CoA + NAD+ <=> Acetyl-CoA + CO2 + NADH + H+ (R00209, EC 1.2.1.104). Catalysed by pyruvate dehydrogenase E1 component subunit alpha: pdhA; pyruvate dehydrogenase E1 component subunit beta: IGS68_12490; pyruvate dehydrogenase E1 component: IGS68_25075; dihydrolipoyl dehydrogenase: lpdA, IGS68_23495; pyruvate dehydrogenase E2 component (dihydrolipoyllysine-residue acetyltransferase): IGS68_12495, IGS68_14145, IGS68_30820. Alternatively: 2 Reduced ferredoxin + Acetyl-CoA + CO2 + 2 H+ <=> 2 Oxidized ferredoxin + Pyruvate + CoA (R01196, EC 1.2.7.1). Catalysed by pyruvate-ferredoxin/flavodoxin oxidoreductase: nifJ (IGS68_25630). Alternatively: Pyruvate + CoA + Oxidized flavodoxin <=> Acetyl-CoA + CO2 + Reduced flavodoxin (R10866, EC 1.2.8.1). Catalysed by pyruvate-ferredoxin/flavodoxin oxidoreductase: nifJ.
(4) Enzyme N6-(dihydrolipoyl)lysine <=> Enzyme N6-(lipoyl)lysine. Reaction R07618 (lpdA, IGS68_23495), as in step 6 of reaction sequence 1.

[Further reactions]
- Oxaloacetate => Phosphoenolpyruvate. ATP + Oxaloacetate <=> ADP + Phosphoenolpyruvate + CO2 (R00341, EC 4.1.1.49). Catalysed by phosphoenolpyruvate carboxykinase (ATP): IGS68_24465.

[Compounds on the reference map, across all species]
Pyruvate; Acetyl-CoA; 2-Oxoglutarate; Oxaloacetate; Succinate; Thiamin diphosphate; Phosphoenolpyruvate; Succinyl-CoA; Fumarate; (S)-Malate; Citrate; Isocitrate; cis-Aconitate; 2-(alpha-Hydroxyethyl)thiamine diphosphate; Oxalosuccinate; 3-Carboxy-1-hydroxypropyl-ThPP; Enzyme N6-(lipoyl)lysine; Enzyme N6-(dihydrolipoyl)lysine; [Dihydrolipoyllysine-residue succinyltransferase] S-succinyldihydrolipoyllysine; [Dihydrolipoyllysine-residue acetyltransferase] S-acetyldihydrolipoyllysine

The pathway described above: Citrate cycle (TCA cycle) - Skermanella cutis
KEGG pathway skt00020
Class: Metabolism > Carbohydrate metabolism

The citrate cycle (TCA cycle, Krebs cycle) is an important aerobic pathway for the final steps of the oxidation of carbohydrates and fatty acids. The cycle starts with acetyl-CoA, the activated form of acetate, derived from glycolysis and pyruvate oxidation for carbohydrates and from beta oxidation of fatty acids. The two-carbon acetyl group in acetyl-CoA is transferred to the four-carbon compound of oxaloacetate to form the six-carbon compound of citrate. In a series of reactions two carbons in citrate are oxidized to CO2 and the reaction pathway supplies NADH for use in the oxidative phosphorylation and other metabolic processes. The pathway also supplies important precursor metabolites including 2-oxoglutarate. At the end of the cycle the remaining four-carbon part is transformed back to oxaloacetate. According to the genome sequence data, many organisms seem to lack genes for the full cycle, but contain genes for specific segments.

[Modules complete in this genome]
- Citrate cycle, first carbon oxidation, oxaloacetate => 2-oxoglutarate (M00010)
- Citrate cycle, second carbon oxidation, 2-oxoglutarate => oxaloacetate (M00011)
- Gluconeogenesis, oxaloacetate => fructose-6P (M00003)
- Citrate cycle (TCA cycle, Krebs cycle) (M00009)
- Pyruvate oxidation, pyruvate => acetyl-CoA (M00307)

[Related pathways]
- Glycolysis / Gluconeogenesis; Ascorbate and aldarate metabolism; Fatty acid biosynthesis; Fatty acid degradation; Oxidative phosphorylation; Arginine biosynthesis; Alanine, aspartate and glutamate metabolism; Valine, leucine and isoleucine degradation; Tyrosine metabolism; D-Amino acid metabolism; Glyoxylate and dicarboxylate metabolism
